Thiamine metabolism - Thermobifida halotolerans
KEGG pathway thao00730
Organism: Thermobifida halotolerans (Prokaryotes > Bacteria > Actinomycetota > Thermobifida)
Genes are placed on KEGG's reference pathway by orthology. The organism may not use every step.
Class: Metabolism > Metabolism of cofactors and vitamins

Thiamine biosynthesis, prokaryotes, AIR (+ DXP/glycine) => TMP/TPP (module M00895, partly present)
1) Sulfur-carrier protein => Adenylyl-[sulfur-carrier protein]. Reaction R07459. No gene is listed for this step.
2) Adenylyl-[sulfur-carrier protein] => Thiocarboxy-[sulfur-carrier protein]. [Enzyme]-S-sulfanylcysteine + Adenylyl-[sulfur-carrier protein] + Reduced acceptor <=> AMP + Thiocarboxy-[sulfur-carrier protein] + [Enzyme]-cysteine + Acceptor (R07461, EC 2.8.1.4). Catalysed by tRNA uracil 4-sulfurtransferase: thiI (NI17_002575).
3) New starting compound: Glycine => Iminoglycine. Glycine + Oxygen <=> Iminoglycine + Hydrogen peroxide (R07463, EC 1.4.3.19). Catalysed by glycine oxidase: thiO (NI17_002605).
4) 1-Deoxy-D-xylulose 5-phosphate + Iminoglycine + Thiocarboxy-[sulfur-carrier protein] => 2-[(2R,5Z)-2-Carboxy-4-methylthiazol-5(2H)-ylidene]ethyl phosphate. 1-Deoxy-D-xylulose 5-phosphate + Iminoglycine + Thiocarboxy-[sulfur-carrier protein] <=> 2-[(2R,5Z)-2-Carboxy-4-methylthiazol-5(2H)-ylidene]ethyl phosphate + Sulfur-carrier protein + 2 H2O (R10247, EC 2.8.1.10). Catalysed by thiazole synthase: NI17_002595.
5) 2-[(2R,5Z)-2-Carboxy-4-methylthiazol-5(2H)-ylidene]ethyl phosphate => 2-(2-Carboxy-4-methylthiazol-5-yl)ethyl phosphate. Reaction R09977. No gene is listed for this step.
6) New starting compound: Aminoimidazole ribotide => 4-Amino-2-methyl-5-(phosphooxymethyl)pyrimidine. Reaction R03472. No gene is listed for this step.
7) 4-Amino-2-methyl-5-(phosphooxymethyl)pyrimidine => 4-Amino-5-hydroxymethyl-2-methylpyrimidine diphosphate. ATP + 4-Amino-2-methyl-5-(phosphooxymethyl)pyrimidine <=> ADP + 4-Amino-5-hydroxymethyl-2-methylpyrimidine diphosphate (R04509, EC 2.7.4.7). Catalysed by hydroxymethylpyrimidine/phosphomethylpyrimidine kinase: thiD (NI17_014020).
8) 4-Amino-5-hydroxymethyl-2-methylpyrimidine diphosphate + 2-(2-Carboxy-4-methylthiazol-5-yl)ethyl phosphate => Thiamin monophosphate. 4-Amino-5-hydroxymethyl-2-methylpyrimidine diphosphate + 2-(2-Carboxy-4-methylthiazol-5-yl)ethyl phosphate <=> Thiamin monophosphate + Diphosphate + CO2 (R10712, EC 2.5.1.3). Catalysed by thiamine-phosphate pyrophosphorylase: NI17_002615.
9) Thiamin monophosphate => Thiamin diphosphate. ATP + Thiamin monophosphate <=> ADP + Thiamin diphosphate (R00617, EC 2.7.4.16). Catalysed by thiamine-monophosphate kinase: NI17_000150.

Thiamine salvage pathway, HMP/HET => TMP (module M00899, partly present)
1) 5-(2-Hydroxyethyl)-4-methylthiazole => 4-Methyl-5-(2-phosphooxyethyl)thiazole. Reaction R04448. No gene is listed for this step.
2) New starting compound: 4-Amino-5-hydroxymethyl-2-methylpyrimidine => 4-Amino-2-methyl-5-(phosphooxymethyl)pyrimidine. ATP + 4-Amino-5-hydroxymethyl-2-methylpyrimidine <=> ADP + 4-Amino-2-methyl-5-(phosphooxymethyl)pyrimidine (R03471, EC 2.7.1.49). Catalysed by hydroxymethylpyrimidine/phosphomethylpyrimidine kinase: thiD.
3) 4-Amino-2-methyl-5-(phosphooxymethyl)pyrimidine => 4-Amino-5-hydroxymethyl-2-methylpyrimidine diphosphate. Reaction R04509 (thiD), as in step 7 of module M00895.
4) 4-Amino-5-hydroxymethyl-2-methylpyrimidine diphosphate + 4-Methyl-5-(2-phosphooxyethyl)thiazole => Thiamin monophosphate. 4-Amino-5-hydroxymethyl-2-methylpyrimidine diphosphate + 4-Methyl-5-(2-phosphooxyethyl)thiazole <=> Diphosphate + Thiamin monophosphate (R03223, EC 2.5.1.3). Catalysed by thiamine-phosphate pyrophosphorylase: NI17_002615.

Further reactions
* Thiamin monophosphate => Thiamine. Thiamin monophosphate + H2O <=> Thiamine + Orthophosphate (R02135, EC 3.1.3.100). Catalysed by ribosome biogenesis GTPase / thiamine phosphate phosphatase: rsgA (NI17_023500), rsgA (NI17_004215).
* Thiamin diphosphate => Thiamin monophosphate. Thiamin diphosphate + H2O <=> Thiamin monophosphate + Orthophosphate (R00615, EC 3.6.1.-). Catalysed by ribosome biogenesis GTPase / thiamine phosphate phosphatase: rsgA.
* Thiamin diphosphate => Thiamin triphosphate. Thiamin diphosphate + ADP <=> Thiamin triphosphate + AMP (R11319, EC 2.7.4.3). Catalysed by adenylate kinase: NI17_016100.
* Thiamine => 4-Amino-5-hydroxymethyl-2-methylpyrimidine + 5-(2-Hydroxyethyl)-4-methylthiazole. Thiamine + H2O <=> 4-Amino-5-hydroxymethyl-2-methylpyrimidine + 5-(2-Hydroxyethyl)-4-methylthiazole + H+ (R02133, EC 3.5.99.2). Catalysed by thiaminase (transcriptional activator TenA): tenA (NI17_019030).
* 4-Amino-5-aminomethyl-2-methylpyrimidine => 4-Amino-5-hydroxymethyl-2-methylpyrimidine. 4-Amino-5-aminomethyl-2-methylpyrimidine + H2O <=> 4-Amino-5-hydroxymethyl-2-methylpyrimidine + Ammonia (R09993, EC 3.5.99.2). Catalysed by thiaminase (transcriptional activator TenA): tenA.
* D-Glyceraldehyde 3-phosphate + Pyruvate => 1-Deoxy-D-xylulose 5-phosphate. Pyruvate + D-Glyceraldehyde 3-phosphate <=> 1-Deoxy-D-xylulose 5-phosphate + CO2 (R05636, EC 2.2.1.7). Catalysed by 1-deoxy-D-xylulose-5-phosphate synthase: NI17_011735.
* [Enzyme]-cysteine + L-Cysteine => [Enzyme]-S-sulfanylcysteine. [Enzyme]-cysteine + L-Cysteine <=> [Enzyme]-S-sulfanylcysteine + L-Alanine (R07460, EC 2.8.1.7). Catalysed by cysteine desulfurase: NI17_023825.
